IgSF CAM signaling - Anser cygnoides (swan goose)
KEGG pathway acyg04517
Organism: Anser cygnoides (swan goose) (Eukaryotes > Animals > Birds > Anseriformes)
Genes are placed on KEGG's reference pathway by orthology. The organism may not use every step.

Interactions and regulation (reference wiring, genes placed by orthology)
* Key: -> activation, -| inhibition, => induced expression, =| repressed expression, --- binding, -+- dissociation, ..> indirect effect, -/- lost interaction, ... state change.
* NRCAM --- NRCAM
* NRCAM -> the complex of NRP2 + PLXNA4/PLXNA2/PLXNA1; ANK2/ANK3; EZR; KCNQ2/KCNQ3
* ANK2/ANK3 --- SPTBN4 group (SPTBN4, SPTBN1, SPTBN5, SPTAN1)
* EZR --- ACTB/ACTG1/106044233 [ACTB_G1]
* F11R --- F11R
* F11R -> AFDN; RAPGEF6/RAPGEF2; the complex of PARD3 + PARD6A/PARD6G/PARD6B + PRKCI; TJP1/TJP2
* RAPGEF6/RAPGEF2 -> RAP1A/RAP1B
* AFDN -> RAP1A/RAP1B
* NFASC --- NRCAM
* CNTN1/CNTN2 --- NRCAM
* GLDN --- NRCAM
* NTN3/NTN1 --- DCC
* DCC -> PTK2; PAK1; PLCG1/PLCG2/106042207 [PLCG1]
* PTK2 -> FYN/FGR/SRC
* FYN/FGR/SRC -> RHOA
* PLCG1/PLCG2/106042207 [PLCG1] -> D-myo-Inositol 1,4,5-trisphosphate
* PAK1 -> RAC1
* NTN3/NTN1 --- the complex of UNC5B group (UNC5B, UNC5C, UNC5D, UNC5A) + DCC
* the complex of UNC5B group + DCC -> PTPN11/106044308 [PTPN11]
* SRC -> the complex of UNC5B group + DCC (phosphorylation)
* PTK2 -> the complex of UNC5B group + DCC (phosphorylation)
* ITGA5/ITGB3 --- F11R
* ITGB2 --- F11R
* JAM2/JAM3 --- JAM2
* JAM2 -> the complex of PARD3 + PARD6A/PARD6G/PARD6B + PRKCI; TJP1/TJP2
* ITGA4/ITGB1 --- JAM2
* JAM2/JAM3 --- JAM3
* JAM3 -> the complex of PARD3 + PARD6A/PARD6G/PARD6B + PRKCI; TJP1/TJP2
* CXADR --- JAM3
* ITGB2 --- JAM3
* GLDN --- NFASC
* NFASC -> ANK2/ANK3; EZR; SCN8A
* MAP2 --- TUBA1B group (TUBA1B, TUBB6, TUBB4B, TUBB1, TUBB3, TUBB, 106030923 [TUBA], 106045884 [TUBA], 125181724 [TUBA], 106043857 [TUBB], 106043858 [TUBB])
* SLIT1/SLIT2 --- ROBO1/ROBO2
* ROBO1/ROBO2 -> SRGAP3/SRGAP2/SRGAP1; ABL1
* ROBO1/ROBO2 -| AKT1/AKT3/AKT2
* ABL1 -| CTNNB1 (phosphorylation)
* CTNNB1 --- CDH2
* SRGAP3/SRGAP2/SRGAP1 -| RHOA
* AKT1/AKT3/AKT2 -| GSK3B (phosphorylation)
* GSK3B -| CTNNB1 (phosphorylation)
* ROBO3 -> ROBO1/ROBO2
* ITGA5/ITGB3 --- JAM3
* IGSF5 --- IGSF5
* IGSF5 -> MAGI1
* JAML/JAM3 --- CXADR
* CXADR -> TJP1; MPDZ; MAGI1; RAPGEF6
* MAGI1 -> RAP1A/RAP1B
* RAPGEF6 -> RAP1A/RAP1B
* CXADR --- CXADR
* NRCAM --- NFASC
* the complex of CNTNAP1 + CNTN1 --- NFASC
* SLIT2 --- ROBO2
* ROBO2 -> SRGAP3/SRGAP2/SRGAP1
* SRGAP3/SRGAP2/SRGAP1 -| the complex of MYH11/MYH9/MYH10 + MYL9/MYL6
* the complex of WASL + PAK4 group (PAK4, PAK6, PAK1, PAK2, PAK3, PAK5) -> ACTB/ACTG1/106044233 [ACTB_G1]
* CLMP --- CLMP
* CLMP -> TJP1
* JAML --- JAML
* CXADR --- JAML
* CNTN1 --- CNTN1
* CNTN1 -> EPB41L2/EPB41L3/EPB41L1; FYN/FGR
* EPB41L2/EPB41L3/EPB41L1 --- SPTAN1
* NFASC --- CNTN1
* NRCAM --- CNTN1
* PTPRZ1 --- CNTN1
* CNTN2 --- CNTN2
* CNTN2 -> EPB41L2/EPB41L3/EPB41L1; KCNA4 group (KCNA4, KCNA6, 125179672 [KCNA1], 106048463 [KCNA2]); LYN
* CNTNAP1 -> CNTN1
* SLIT2 --- the complex of ROBO1 + ROBO4
* the complex of ROBO1 + ROBO4 -> UNC5B group; PXN; GIT1
* UNC5B group -| KDR
* GIT1 -| ARF6
* ARF6 -> RAC1
* PXN -| ARF6
* BAIAP2 -> ACTB/ACTG1/106044233 [ACTB_G1] (indirect effect)
* ITGA4/ITGB1 --- JAML
* PTPRD/PTPRF/PTPRS --- PTPRD/PTPRF/PTPRS
* PTPRD/PTPRF/PTPRS -> PPFIA2 group (PPFIA2, PPFIA1, PPFIA4, 125181853 [PPFIA]); the complex of CASKIN2/CASKIN1 + CASK; TRIO
* PPFIA2 group -> ERC1; GIT1; GRIP2/GRIP1
* TRIO -> RHOA; RAC1
* LRFN5 --- PTPRD/PTPRF/PTPRS
* 136789317 [LRRC4B] --- PTPRD/PTPRF/PTPRS
* LRRC4C --- PTPRF
* NCAM2/NCAM1 --- CNTN2
* NRCAM --- CNTN2
* APP --- CNTN2
* PTPRZ1 --- CNTN2
* CNTNAP2 -> CNTN2
* KIRREL3 --- KIRREL3
* KIRREL3 -> CD2AP; TJP1; NCK2; the complex of PARD3 + PARD6A/PARD6G/PARD6B + PRKCI; CASK
* NCK2 -> WASL (indirect effect)
* WASL -> ARPC5L group (ARPC5L, ARPC5, ARPC4, ARPC3, ARPC1A, ARPC1B, ACTR3, ACTR3B, ACTR2, ARPC2) (indirect effect)
* ARPC5L group -> ACTB/ACTG1/106044233 [ACTB_G1]
* TJP1 -> MAGI1/MAGI2 (indirect effect)
* MAGI1/MAGI2 -> ACTB/ACTG1/106044233 [ACTB_G1]
* CD2AP -> NPHS2 (indirect effect)
* NPHS2 -> TRPC6; ACTB/ACTG1/106044233 [ACTB_G1]
* NTRK3 --- PTPRS
* PTPRS -> CTNNB1 (dephosphorylation)
* CTNNB1 --- CDH1
* SLITRK1 group (SLITRK1, SLITRK5, SLITRK6, SLITRK2) --- PTPRS
* IL1RAPL2/IL1RAPL1 --- PTPRD
* PTPRD -> MTSS1/MTSS2
* IL1RAP --- PTPRD
* NLGN1 group (NLGN1, NLGN3, NLGN4X, 136787866 [NLGN]) --- PTPRD
* MPZ --- MPZ
* MPZ -> 106030657 [PMP2]; PMP22; MBP
* RHOA/RAC1 -> PTK2; BCAR1; PXN; MYLK group (MYLK, MYLK3, MYLK2, MYLK4, 106046900 [MYLK]) (indirect effect)
* RHOA/RAC1 -> MSN/RDX/EZR; ACTN1/ACTN4
* ACTN1/ACTN4 --- ACTB/ACTG1/106044233 [ACTB_G1]
* MSN/RDX/EZR --- ACTB/ACTG1/106044233 [ACTB_G1]
* PRKCA group (PRKCA, PRKCB, 136788601 [PRKCG], 136789396 [PRKCG]) -> MAPK12 group (MAPK12, MAPK11, MAPK14, MAPK13); MAPK9/MAPK10/MAPK8; MAPK1 (indirect effect)
* SLITRK1/SLITRK3/SLITRK2 --- PTPRD
* NECTIN3/NECTIN1/NECTIN4 --- NECTIN1
* NECTIN1 -> AFDN
* AFDN -> LMO7; SSX2IP; ACTN1/ACTN4; SORBS1; VCL
* SSX2IP -> ACTB/ACTG1/106044233 [ACTB_G1]
* LMO7 -> ACTB/ACTG1/106044233 [ACTB_G1]
* ACTN1/ACTN4 -> ACTB/ACTG1/106044233 [ACTB_G1]
* RAP1A/RAP1B -> IQGAP1 (indirect effect)
* SORBS1 -> ACTB/ACTG1/106044233 [ACTB_G1]
* VCL -> ACTB/ACTG1/106044233 [ACTB_G1]
* CD96 --- NECTIN1
* 106049209 [SLAMF1] --- 106049209 [SLAMF1]
* 106049209 [SLAMF1] -> SH2D1A; SH2D1B; PTPN6/PTPN11/106044308 [PTPN11]; INPP5D; CSK
* SH2D1A -> FYN/FGR/LCK
* FYN/FGR/LCK -> PRKCQ; INPP5D (phosphorylation)
* INPP5D -> DOK1/DOK2 (indirect effect)
* DOK1/DOK2 -> RASA1 (indirect effect)
* SH2D1B -> FYN/FGR
* FYN/FGR -> PLCG1/PLCG2/106042207 [PLCG1] (phosphorylation)
* PLCG1/PLCG2/106042207 [PLCG1] -> Calcium cation (indirect effect)
* PLCG1/PLCG2/106042207 [PLCG1] -> MAPK1 (indirect effect)
* 106049205 [CD244] --- 106049230 [CD48]
* 106049230 [CD48] -> SH2D1A; SH2D1B; PTPN6/PTPN11/106044308 [PTPN11]; INPP5D; CSK
* NECTIN3/NECTIN1/NECTIN4 --- NECTIN3
* NECTIN3 -> AFDN
* NECTIN1/NECTIN4 --- NECTIN4
* NECTIN4 -> AFDN
* CADM1 group (CADM1, CADM2, CADM3, NECTIN1) --- CADM3
* CADM3 -> CASK; MPP3/PALS2; EPB41L2/EPB41L3/EPB41L1
* MPP3/PALS2 -> ACTB/ACTG1/106044233 [ACTB_G1] (indirect effect)
* CASK -> ACTB/ACTG1/106044233 [ACTB_G1] (indirect effect)
* EPB41L2/EPB41L3/EPB41L1 -> ACTB/ACTG1/106044233 [ACTB_G1] (indirect effect)
* CADM2 group (CADM1, CADM2, NECTIN3, CADM3) --- CADM1
* CADM1 -> CASK; MPP3/PALS2; EPB41L2/EPB41L3/EPB41L1
* CD2 --- 106049230 [CD48]
* 106049230 [CD48] --- 106049205 [CD244]
* 106049205 [CD244] -> SH2D1A; SH2D1B; PTPN6/PTPN11/106044308 [PTPN11]; INPP5D; CSK
* 106049228 [CD84] --- 106049228 [CD84]
* 106049228 [CD84] -> SH2D1A; SH2D1B; PTPN6/PTPN11/106044308 [PTPN11]; INPP5D; CSK
* CRTAM --- CADM1
* CD226 -> the complex of ITGB2 + FYN/FGR; GRB2
* GRB2 -> LCP2
* GRB2 -> PIK3R3 group (PIK3R3, PIK3R1, PIK3R2, PIK3CA, PIK3CB, PIK3CD) (indirect effect)
* PIK3R3 group -> AKT1/AKT3/AKT2 (indirect effect)
* AKT1/AKT3/AKT2 -| FOXO1 (phosphorylation)
* LCP2 -> VAV3/VAV2/VAV1 (indirect effect)
* VAV3/VAV2/VAV1 -> PLCG1/PLCG2/106042207 [PLCG1] (indirect effect)
* GRB2 -> INPP5D
* INPP5D -| MAP2K1/MAP2K2; PIK3R3 group; TRAF6 (indirect effect)
* CD80 --- CD28
* CD28 -> PIK3R3 group; GRB2
* PIK3R3 group -> PDPK1 (indirect effect)
* PDPK1 -> AKT1/AKT3/AKT2 (indirect effect)
* CD86 --- CD28
* NECTIN1 --- CD96
* CD96 -> GRB2

Genes
* MYLK (106029897): myosin light chain kinase, smooth muscle isoform X1 [K00907; EC 2.7.11.18]
* MYLK3 (106039596): myosin light chain kinase 3 isoform X2 [K00907; EC 2.7.11.18]
* 106046900: myosin light chain kinase, smooth muscle-like isoform X1 [K00907; EC 2.7.11.18]
* MYLK2 (106047119): myosin light chain kinase 2, skeletal/cardiac muscle [K00907; EC 2.7.11.18]
* MYLK4 (106048980): myosin light chain kinase family member 4 isoform X1 [K00907; EC 2.7.11.18]
* PIK3CA (106032026): phosphatidylinositol 4,5-bisphosphate 3-kinase catalytic subunit alpha isoform [K00922; EC 2.7.1.153]
* PIK3CB (106040311): phosphatidylinositol 4,5-bisphosphate 3-kinase catalytic subunit beta isoform [K00922; EC 2.7.1.153]
* PIK3CD (106044285): phosphatidylinositol 4,5-bisphosphate 3-kinase catalytic subunit delta isoform isoform X2 [K00922; EC 2.7.1.153]
* 106042207: 1-phosphatidylinositol 4,5-bisphosphate phosphodiesterase gamma-1-like [K01116; EC 3.1.4.11]
* PLCG1 (106043486): 1-phosphatidylinositol 4,5-bisphosphate phosphodiesterase gamma-1 isoform X3 [K01116; EC 3.1.4.11]
* CTNNB1 (106038331): catenin beta 1 [K02105]
* PIK3R3 (106033049): phosphatidylinositol 3-kinase regulatory subunit gamma isoform X3 [K02649]
* PIK3R1 (106042106): phosphatidylinositol 3-kinase regulatory subunit alpha isoform X3 [K02649]
* PIK3R2 (106045000): phosphatidylinositol 3-kinase regulatory subunit beta isoform X2 [K02649]
* PRKCA (106034675): protein kinase C alpha type isoform X3 [K02677; EC 2.7.11.13]
* GSK3B (106037022): glycogen synthase kinase-3 beta isoform X1 [K03083; EC 2.7.11.26]
* INPP5D (106040262): phosphatidylinositol 3,4,5-trisphosphate 5-phosphatase 1 isoform X1 [K03084; EC 3.1.3.86]
* TRAF6 (106044346): TNF receptor-associated factor 6 [K03175; EC 2.3.2.27]
* FGA (106032327): fibrinogen alpha chain [K03903]
* FGB (106032371): fibrinogen beta chain [K03904]
* FGG (106032370): fibrinogen gamma chain [K03905]
* PARD3 (106045295): partitioning defective 3 homolog isoform X13 [K04237]
* RASA1 (106048991): Ras GTPase-activating protein 1 [K04352]
* RAP1A (106041314): Ras-related protein Rap-1A [K04353]
* FGFR1 (106044374): fibroblast growth factor receptor 1 isoform X1 [K04362; EC 2.7.10.1]
* GRB2 (106034739): growth factor receptor-bound protein 2 [K04364]
* MAP2K1 (106043651): dual specificity mitogen-activated protein kinase kinase 1 isoform X2 [K04368; EC 2.7.12.2]
* MAP2K2 (106044951): dual specificity mitogen-activated protein kinase kinase 2 [K04369; EC 2.7.12.2]
* MAPK1 (106031260): mitogen-activated protein kinase 1 [K04371; EC 2.7.11.24]
* RAC1 (106033506): Ras-related C3 botulinum toxin substrate 1 [K04392]
* PAK1 (106039890): serine/threonine-protein kinase PAK 1 [K04409; EC 2.7.11.1]
* PAK2 (106039215): serine/threonine-protein kinase PAK 2 [K04410; EC 2.7.11.1]
* MAPK9 (106032805): mitogen-activated protein kinase 9 isoform X1 [K04440; EC 2.7.11.24]
* MAPK10 (106041872): mitogen-activated protein kinase 10 isoform X3 [K04440; EC 2.7.11.24]
* MAPK8 (106047189): mitogen-activated protein kinase 8 isoform X1 [K04440; EC 2.7.11.24]
* MAPK12 (106040461): mitogen-activated protein kinase 12 isoform X2 [K04441; EC 2.7.11.24]
* MAPK11 (106040490): mitogen-activated protein kinase 11 isoform X1 [K04441; EC 2.7.11.24]
* MAPK14 (106046149): mitogen-activated protein kinase 14 isoform X1 [K04441; EC 2.7.11.24]
* MAPK13 (106046150): mitogen-activated protein kinase 13 isoform X1 [K04441; EC 2.7.11.24]
* AKT1 (106037213): RAC-alpha serine/threonine-protein kinase [K04456; EC 2.7.11.1]
* AKT3 (106049522): RAC-gamma serine/threonine-protein kinase isoform X1 [K04456; EC 2.7.11.1]
* AKT2 (106049631): RAC-beta serine/threonine-protein kinase [K04456; EC 2.7.11.1]
* RHOA (106049491): Ras homolog gene family, member A [K04513]
* APP (106037003): amyloid-beta precursor protein isoform X1 [K04520]
* IL1RAP (106047606): interleukin 1 receptor accessory protein [K04723]
* SCN8A (106047727): voltage-gated sodium channel type VIII alpha [K04840]
* 125179672: potassium voltage-gated channel Shaker-related subfamily A member 1 [K04874]
* 106048463: potassium voltage-gated channel Shaker-related subfamily A member 2 [K04875]
* KCNA4 (136786267): potassium voltage-gated channel Shaker-related subfamily A member 4 [K04877]
* KCNA6 (106046278): potassium voltage-gated channel subfamily A member 6 [K04879]
* KCNQ2 (106040773): potassium voltage-gated channel KQT-like subfamily member 2 [K04927]
* KCNQ3 (106046353): potassium voltage-gated channel KQT-like subfamily member 3 [K04928]
* TRPC6 (106034201): transient receptor potential cation channel subfamily C member 6 [K04969]
* KDR (106030825): vascular endothelial growth factor receptor 2 [K05098; EC 2.7.10.1]
* NTRK3 (106036476): NT-3 growth factor receptor isoform X1 [K05101; EC 2.7.10.1]
* IL1RAPL2 (106037684): interleukin 1 receptor accessory protein-like [K05170]
* IL1RAPL1 (106043300): interleukin 1 receptor accessory protein-like [K05170]
* CD80 (106039956): T-lymphocyte activation antigen CD80 isoform X1 [K05412]
* CD86 (106049293): T-lymphocyte activation antigen CD86 isoform X1 [K05413]
* BAIAP2 (106046734): BAI1-associated protein 2 [K05627]
* MAGI2 (106035520): atrophin-1 interacting protein 1 [K05629]
* MAGI1 (106035455): atrophin-1 interacting protein 3 (BAI1-associated protein 1) [K05631]
* CDH1 (106046593): cadherin 1, type 1, E-cadherin [K05689]
* ACTB (106032077): actin beta/gamma 1 [K05692]
* 106044233: actin beta/gamma 1 [K05692]
* ACTG1 (106049407): actin beta/gamma 1 [K05692]
* PTPRF (106034013): receptor-type tyrosine-protein phosphatase F isoform X1 [K05695; EC 3.1.3.48]
* PTPN6 (106047839): tyrosine-protein phosphatase non-receptor type 6 isoform X1 [K05697; EC 3.1.3.48]
* ACTN1 (106031661): actinin alpha 1/4 [K05699]
* ACTN4 (125181486): actinin alpha 1/4 [K05699]
* VCL (106033076): vinculin [K05700]
* TJP1 (106033714): tight junction protein 1 [K05701]
* AFDN (106044558): afadin [K05702]
* FYN (106032576): tyrosine-protein kinase Fyn isoform X1 [K05703; EC 2.7.10.2]
* FGR (106047893): tyrosine-protein kinase Fgr isoform X1 [K05703; EC 2.7.10.2]
* SRC (106040941): proto-oncogene tyrosine-protein kinase Src isoform X1 [K05704; EC 2.7.10.2]
* ITGB1 (106042674): integrin beta-1 isoform X2 [K05719]
* PTK2 (106043708): focal adhesion kinase 1 isoform X1 [K05725; EC 2.7.10.2]
* BCAR1 (106043124): breast cancer anti-estrogen resistance 1 [K05726]
* CSK (125185079): tyrosine-protein kinase CSK isoform X1 [K05728; EC 2.7.10.4]
* VAV3 (106041959): guanine nucleotide exchange factor VAV [K05730]
* VAV2 (106044104): guanine nucleotide exchange factor VAV [K05730]
* VAV1 (106049445): guanine nucleotide exchange factor VAV [K05730]
* PAK3 (106038527): serine/threonine-protein kinase PAK 3 isoform X1 [K05733; EC 2.7.11.1]
* PAK4 (106029434): serine/threonine-protein kinase PAK 4 isoform X1 [K05734; EC 2.7.11.1]
* PAK6 (106047078): serine/threonine-protein kinase PAK 6 isoform X2 [K05735; EC 2.7.11.1]
* PAK5 (106036610): serine/threonine-protein kinase PAK 5 [K05736; EC 2.7.11.1]
* GIT1 (106045774): G protein-coupled receptor kinase interactor 1 [K05737]
* ARPC5L (106040731): actin related protein 2/3 complex, subunit 5 [K05754]
* ARPC5 (106042501): actin related protein 2/3 complex, subunit 5 [K05754]
* ARPC4 (136791588): actin related protein 2/3 complex, subunit 4 [K05755]
* ARPC3 (106031156): actin related protein 2/3 complex, subunit 3 [K05756]
* ARPC1A (106032082): actin related protein 2/3 complex, subunit 1A/1B [K05757]
* ARPC1B (106032177): actin related protein 2/3 complex, subunit 1A/1B [K05757]
* ARPC2 (106045905): actin related protein 2/3 complex, subunit 2 [K05758]
* PXN (106031356): paxillin [K05760]
* RDX (106040387): radixin [K05762]
* MSN (106045556): moesin [K05763]
* LYN (106039045): tyrosine-protein kinase Lyn isoform X2 [K05854; EC 2.7.10.2]
* LCK (106037891): tyrosine-protein kinase Lck isoform X1 [K05856; EC 2.7.10.2]
* PLCG2 (106044837): 1-phosphatidylinositol 4,5-bisphosphate phosphodiesterase gamma-2 [K05859; EC 3.1.4.11]
* PRKCI (106031987): protein kinase C iota type isoform X2 [K06069; EC 2.7.11.13]
* NECTIN1 (106039712): nectin-1 isoform X1 [K06081]
* LMO7 (106042325): LIM domain only protein 7 isoform X11 [K06084]
* SSX2IP (106034098): synovial sarcoma, X breakpoint 2 interacting protein [K06085]
* SORBS1 (106029990): LOW QUALITY PROTEIN: sorbin and SH3 domain-containing protein 1 [K06086]
* F11R (106029335): junctional adhesion molecule A [K06089]
* PARD6A (106033145): partitioning defective protein 6 [K06093]
* PARD6G (106036005): partitioning defective protein 6 [K06093]
* PARD6B (106041519): partitioning defective protein 6 [K06093]
* MPDZ (106043828): multiple PDZ domain protein [K06095]
* TJP2 (106044149): tight junction protein 2 [K06098]
* CASK (106036077): peripheral plasma membrane protein CASK isoform X12 [K06103; EC 2.7.11.1]
* SPTAN1 (106047284): spectrin alpha, non-erythrocytic (fodrin) [K06114]
* SPTBN4 (106029466): spectrin beta, non-erythrocytic 1/4/5 [K06115]
* SPTBN1 (106042255): spectrin beta, non-erythrocytic 1/4/5 [K06115]
* SPTBN5 (106043033): spectrin beta, non-erythrocytic 1/4/5 [K06115]
* PDPK1 (106046039): 3-phosphoinositide-dependent protein kinase 1 isoform X2 [K06276; EC 2.7.11.1]
* CD2 (106039905): T-cell surface antigen CD2 [K06449]
* ITGB2 (106030119): integrin beta-2 [K06464]
* CD28 (106030065): T-cell-specific surface glycoprotein CD28 [K06470]
* 106049230: CD48 antigen-like [K06479]
* ITGA4 (106030050): integrin alpha-4 isoform X1 [K06483]
* ITGA5 (125181877): integrin alpha 5 [K06484]
* NCAM2 (106037008): neural cell adhesion molecule 2 isoform X1 [K06491]
* NCAM1 (106039770): LOW QUALITY PROTEIN: neural cell adhesion molecule 1 [K06491]
* ITGB3 (106045987): integrin beta-3 isoform X2 [K06493]
* 106049228: T-lymphocyte surface antigen Ly-9-like isoform X1 [K06511]
* CD96 (106039241): LOW QUALITY PROTEIN: T-cell surface protein tactile [K06517]
* 106049209: signaling lymphocytic activation molecule-like isoform X1 [K06536]
* FBXL12 (106049482): F-box/LRR-repeat protein 12 [K06563]
* CD226 (106042227): CD226 antigen [K06567]
* 106049205: natural killer cell receptor 2B4 [K06582]
* NECTIN3 (106037153): nectin-3 isoform X1 [K06592]
* NECTIN4 (125181551): poliovirus receptor-related 4 [K06593]
* ABL1 (106044113): tyrosine-protein kinase ABL1 isoform X1 [K06619; EC 2.7.10.2]
* NRP1 (106042643): neuropilin-1 isoform X1 [K06724]
* JAM2 (106036985): junctional adhesion molecule B isoform X1 [K06735]
* CDH2 (106037592): cadherin-2 isoform X1 [K06736]
* ROBO1 (106040293): roundabout, axon guidance receptor 1 [K06753]
* ROBO2 (106040308): roundabout, axon guidance receptor 2 [K06754]
* ROBO3 (106040553): roundabout, axon guidance receptor 3 [K06755]
* NRCAM (106047774): neuronal cell adhesion molecule [K06756]
* NFASC (106041307): neurofascin [K06757]
* CNTN1 (106047762): contactin 1 [K06759]
* CNTN2 (106041308): contactin 2 [K06760]
* DCC (106044910): deleted in colorectal carcinoma [K06765]
* MPZ (125181243): myelin protein zero [K06770]
* PTPRD (106045936): receptor-type tyrosine-protein phosphatase delta isoform X1 [K06777; EC 3.1.3.48]
* PTPRS (106044959): LOW QUALITY PROTEIN: receptor-type tyrosine-protein phosphatase S [K06778; EC 3.1.3.48]
* CADM3 (106049813): cell adhesion molecule 3 [K06780]
* CADM1 (106039766): cell adhesion molecule 1 [K06781]
* CADM2 (106040113): cell adhesion molecule 2 [K06782]
* ROBO4 (106040632): roundabout, axon guidance receptor 4 [K06784]
* JAM3 (106040613): junctional adhesion molecule 3 [K06785]
* IGSF5 (106036071): junctional adhesion molecule 4 [K06786]
* CXADR (106036983): coxsackievirus and adenovirus receptor [K06788]
* CLMP (106039807): adipocyte-specific adhesion molecule [K06789]
* NRP2 (106029850): neuropilin 2 [K06819]
* PLXNA4 (106038735): plexin A [K06820]
* PLXNA2 (106041311): plexin A [K06820]
* PLXNA1 (106045044): plexin A [K06820]
* SLIT1 (106034301): slit 1 [K06838]
* SLIT2 (106033442): slit 2 [K06839]
* NTN3 (106033595): netrin 1 [K06843]
* NTN1 (106046726): netrin 1 [K06843]
* FOXO1 (106035078): forkhead box protein O1 [K07201]
* PTPN11 (106031098): tyrosine-protein phosphatase non-receptor type 11 [K07293; EC 3.1.3.48]
* 106044308: tyrosine-protein phosphatase non-receptor type 11-like [K07293; EC 3.1.3.48]
* LCP2 (106034323): lymphocyte cytosolic protein 2 [K07361]
* 106030923: tubulin alpha-8 chain [K07374]
* 106045884: tubulin alpha-1C chain [K07374]
* 125181724: tubulin alpha-1A chain [K07374]
* TUBA1B (136788037): tubulin alpha-1B chain [K07374]
* TUBB6 (106034946): tubulin beta [K07375]
* TUBB4B (106037099): tubulin beta [K07375]
* TUBB1 (106042213): tubulin beta [K07375]
* 106043857: tubulin beta [K07375]
* 106043858: tubulin beta [K07375]
* TUBB3 (106046590): tubulin beta [K07375]
* TUBB (106049663): tubulin beta [K07375]
* NLGN1 (106032004): neuroligin [K07378]
* NLGN3 (106037384): neuroligin [K07378]
* NLGN4X (106040532): neuroligin [K07378]
* 136787866: neuroligin [K07378]
* CNTNAP1 (106047998): contactin associated protein 1 [K07379]
* CNTNAP2 (106047416): contactin associated protein-like 2 [K07380]
* UNC5B (106030774): netrin receptor unc-5 [K07521]
* UNC5C (106041246): netrin receptor unc-5 [K07521]
* UNC5D (106044405): netrin receptor unc-5 [K07521]
* UNC5A (106049506): netrin receptor unc-5 [K07521]
* LRRC4C (106044221): netrin-G1 ligand [K07523]
* SRGAP3 (106036731): SLIT-ROBO Rho GTPase activating protein [K07526]
* SRGAP2 (106041300): SLIT-ROBO Rho GTPase activating protein [K07526]
* SRGAP1 (106047275): SLIT-ROBO Rho GTPase activating protein [K07526]
* RAP1B (106046993): Ras-related protein Rap-1B [K07836]
* ARF6 (106049941): ADP-ribosylation factor 6 [K07941]
* SH2D1B (106039199): SH2 domain-containing protein 1B [K07989]
* SH2D1A (106038599): SH2 domain-containing protein 1A [K07990]
* EZR (106044252): ezrin [K08007]
* RAPGEF2 (106032300): Rap guanine nucleotide exchange factor 2 [K08018]
* RAPGEF6 (106032759): Rap guanine nucleotide exchange factor 6 [K08020]
* PTPRZ1 (106044521): receptor-type tyrosine-protein phosphatase zeta isoform X3 [K08114; EC 3.1.3.48]
* TRIO (106043855): triple functional domain protein isoform X1 [K08810; EC 2.7.11.1]
* ANK2 (106038616): ankyrin-2 [K09255]
* ANK3 (106031519): ankyrin-3 [K09259]
* MYH11 (106033446): myosin heavy chain 9/10/11/14 [K10352]
* MYH9 (106035825): myosin heavy chain 9/10/11/14 [K10352]
* MYH10 (106046715): myosin heavy chain 9/10/11/14 [K10352]
* 106031352: dynein light chain 1, cytoplasmic-like isoform X1 [K10418]
* MAP2 (106034500): microtubule-associated protein 2 [K10430]
* MYL6 (136788062): myosin light chain 6 [K12751]
* MYL9 (106045436): myosin regulatory light chain 9 [K12755]
* CD2AP (106044509): CD2-associated protein [K13738]
* DOK1 (106043209): docking protein 1 [K14752]
* ERC1 (106030942): ELKS/RAB6-interacting/CAST family member 1 [K16072]
* LRFN5 (106048316): leucine-rich repeat and fibronectin type-III domain-containing protein 5 [K16358]
* 136789317: leucine-rich repeat-containing protein 4B-like [K16360]
* CRTAM (106039749): cytotoxic and regulatory T-cell molecule isoform X1 [K16361]
* GLDN (106033780): gliomedin [K16364]
* IQGAP1 (106049780): Ras GTPase-activating-like protein IQGAP1 [K16848]
* ACTR2 (106044684): actin-related protein 2 [K17260]
* MBP (106035991): myelin basic protein [K17269]
* PRKCQ (106038746): protein kinase C theta type [K18052; EC 2.7.11.13]
* NPHS2 (106042513): podocin [K18268]
* ACTR3 (106039367): actin-related protein 3 [K18584]
* ACTR3B (106046946): actin-related protein 3 [K18584]
* PMP22 (106046708): peripheral myelin protein 22 [K19289]
* PRKCB (106046027): protein kinase C beta type isoform X1 [K19662; EC 2.7.11.13]
* 136788601: LOW QUALITY PROTEIN: protein kinase C gamma type-like [K19663; EC 2.7.11.13]
* 136789396: LOW QUALITY PROTEIN: protein kinase C gamma type-like [K19663; EC 2.7.11.13]
* NCK2 (106041651): NCK adaptor protein 2 [K19862]
* MTSS1 (106038451): metastasis suppressor protein 1 [K20128]
* MTSS2 (125184626): metastasis suppressor protein 1 [K20128]
* DOK2 (106044391): docking protein 2 [K20234]
* GRIP2 (106045058): glutamate receptor-interacting protein [K20251]
* GRIP1 (106047063): glutamate receptor-interacting protein [K20251]
* CASKIN2 (106034622): CASK-interacting protein [K21952]
* CASKIN1 (106046006): CASK-interacting protein [K21952]
* WASL (106047627): neural Wiskott-Aldrich syndrome protein [K23612]
* EPB41L2 (106032494): band 4.1-like protein 1/2/3 [K23961]
* EPB41L3 (106034959): band 4.1-like protein 1/2/3 [K23961]
* EPB41L1 (106045427): band 4.1-like protein 1/2/3 [K23961]
* MPP3 (106048784): MAGUK p55 subfamily member 3 [K24049]
* 106030657: myelin P2 protein [K24977]
* SLITRK1 (106045161): SLIT and NTRK-like protein 1 [K25832]
* SLITRK2 (106037700): SLIT and NTRK-like protein 2 [K25833]
* SLITRK3 (106032153): SLIT and NTRK-like protein 3 [K25834]
* SLITRK5 (106043999): SLIT and NTRK-like protein 5 [K25836]
* SLITRK6 (106044004): SLIT and NTRK-like protein 6 [K25837]
* KIRREL3 (106040621): Kirrel/Neph family protein [K25874]
* PPFIA2 (106041523): liprin-alpha [K26226]
* PPFIA1 (106044693): liprin-alpha [K26226]
* PPFIA4 (106045848): liprin-alpha [K26226]
* 125181853: liprin-alpha [K26226]
* JAML (106039802): junctional adhesion molecule-like [K28137]
* PALS2 (106030214): MAGUK p55 subfamily member 6 [K28619]
